RNA processing > RNA modification > tRNA methylation > tRNA guanosine-methyltransferase (TRM5)
Phyllostachys edulis, MapMan bin assignment (PLAZA 5.0)

Identifier: 16.5.7.10
Parent bin: RNA processing > RNA modification > tRNA methylation

Genes assigned to this bin (3):
- PH02Gene37511
- PH02Gene28086
- PH02Gene14034
